A KEGG organism pathway
Organism: Desulfoferula mesophila (Prokaryotes > Bacteria > Thermodesulfobacteriota > Desulfoferula)
Derived from the reference map by orthology, which does not show that the pathway is active here.

[Reaction sequence 1 (genes listed for only part of it)]
1. Malonyl-[acyl-carrier protein] => Malonyl-[acp] methyl ester. Reaction R09543. No gene is listed for this step.
2. Malonyl-[acp] methyl ester => 3-Ketoglutaryl-[acp] methyl ester. Malonyl-[acp] methyl ester + Malonyl-[acyl-carrier protein] <=> 3-Ketoglutaryl-[acp] methyl ester + CO2 + Acyl-carrier protein (R10115, EC 2.3.1.179). Catalysed by 3-oxoacyl-[acyl-carrier-protein] synthase II: FAK_25630.
3. 3-Ketoglutaryl-[acp] methyl ester => 3-Hydroxyglutaryl-[acp] methyl ester. 3-Ketoglutaryl-[acp] methyl ester + NADPH + H+ <=> 3-Hydroxyglutaryl-[acp] methyl ester + NADP+ (R10116, EC 1.1.1.100). Catalysed by 3-oxoacyl-[acyl-carrier protein] reductase: fabG (FAK_06710), fabG-2 (FAK_08170), fabG-2 (FAK_08180), FAK_08440, fabG (FAK_11320), fabG-2 (FAK_24840), fabG (FAK_25650), FAK_27940.
4. 3-Hydroxyglutaryl-[acp] methyl ester => Enoylglutaryl-[acp] methyl ester. 3-Hydroxyglutaryl-[acp] methyl ester <=> Enoylglutaryl-[acp] methyl ester + H2O (R10117, EC 4.2.1.59). Catalysed by 3-hydroxyacyl-[acyl-carrier-protein] dehydratase: fabZ (FAK_22820).
5. Enoylglutaryl-[acp] methyl ester => Glutaryl-[acp] methyl ester. Reaction R10118. No gene is listed for this step.
6. Glutaryl-[acp] methyl ester => 3-Ketopimeloyl-[acp] methyl ester. Glutaryl-[acp] methyl ester + Malonyl-[acyl-carrier protein] <=> 3-Ketopimeloyl-[acp] methyl ester + CO2 + Acyl-carrier protein (R10119, EC 2.3.1.179). Catalysed by 3-oxoacyl-[acyl-carrier-protein] synthase II: FAK_25630.
7. 3-Ketopimeloyl-[acp] methyl ester => 3-Hydroxypimeloyl-[acp] methyl ester. 3-Ketopimeloyl-[acp] methyl ester + NADPH + H+ <=> 3-Hydroxypimeloyl-[acp] methyl ester + NADP+ (R10120, EC 1.1.1.100). Catalysed by 3-oxoacyl-[acyl-carrier protein] reductase: fabG, fabG-2, FAK_08440, FAK_27940.
8. 3-Hydroxypimeloyl-[acp] methyl ester => Enoylpimeloyl-[acp] methyl ester. 3-Hydroxypimeloyl-[acp] methyl ester <=> Enoylpimeloyl-[acp] methyl ester + H2O (R10121, EC 4.2.1.59). Catalysed by 3-hydroxyacyl-[acyl-carrier-protein] dehydratase: fabZ.
9. Enoylpimeloyl-[acp] methyl ester => Pimeloyl-[acyl-carrier protein] methyl ester. Reaction R10122. No gene is listed for this step.
10. Pimeloyl-[acyl-carrier protein] methyl ester => Pimeloyl-[acyl-carrier protein]. Reaction R09725. No gene is listed for this step.

[Reaction sequence 2 (genes listed for only part of it)]
1. Pimeloyl-[acyl-carrier protein] => 8-Amino-7-oxononanoate. Reaction R10124. No gene is listed for this step.
2. New starting compound: Pimeloyl-CoA => 8-Amino-7-oxononanoate. Reaction R03210. No gene is listed for this step.
3. 8-Amino-7-oxononanoate => 7,8-Diaminononanoate. S-Adenosyl-L-methionine + 8-Amino-7-oxononanoate <=> S-Adenosyl-4-methylthio-2-oxobutanoate + 7,8-Diaminononanoate (R03231, EC 2.6.1.62). Catalysed by adenosylmethionine---8-amino-7-oxononanoate aminotransferase: bioA (FAK_14530).
4. 7,8-Diaminononanoate => Dethiobiotin. ATP + 7,8-Diaminononanoate + CO2 <=> ADP + Orthophosphate + Dethiobiotin (R03182, EC 6.3.3.3). Catalysed by dethiobiotin synthetase: bioD (FAK_14510).
5. Dethiobiotin => Biotin. Dethiobiotin + Sulfur donor + 2 S-Adenosyl-L-methionine + 2 e- + 2 H+ <=> Biotin + 2 L-Methionine + 2 5'-Deoxyadenosine (R01078, EC 2.8.1.6). Catalysed by biotin synthase: bioB (FAK_14540).

[Further reactions]
* 8-Amino-7-(carboxyamino)nonanoate => Dethiobiotin. 8-Amino-7-(carboxyamino)nonanoate + ATP <=> Dethiobiotin + ADP + Orthophosphate (R12934, EC 6.3.3.3). Catalysed by dethiobiotin synthetase: bioD.
* Biotin => Biotinyl-5'-AMP. ATP + Biotin <=> Diphosphate + Biotinyl-5'-AMP (R01074, EC 6.3.4.15). Catalysed by BirA family transcriptional regulator, biotin operon repressor / biotin---[acetyl-CoA-carboxylase] ligase: birA (FAK_14550).
* Biotinyl-5'-AMP => Holo-[carboxylase]. Biotinyl-5'-AMP + Apo-[carboxylase] <=> AMP + Holo-[carboxylase] (R05145, EC 6.3.4.15). Catalysed by BirA family transcriptional regulator, biotin operon repressor / biotin---[acetyl-CoA-carboxylase] ligase: birA.

This pathway is Biotin metabolism - Desulfoferula mesophila.
KEGG pathway dmp00780
Class: Metabolism > Metabolism of cofactors and vitamins
